tRNA modification in Murdochiella vaginalis Marseille-P2341T

Genome GCF_900119705.1 (Tissierellia); 29 of 67 orthologous groups present.

- DusA, tRNA-dihydrouridine synthase (COG0042; EC 1.3.1.91): BN8034_RS05710 (WP_157885040.1, 337 aa)
  (1) 5,6-dihydrouridine(20) in tRNA + NADP(+) = uridine(20) in tRNA + NADPH + H(+). (2) 5,6-dihydrouridine(20) in tRNA + NAD(+) = uridine(20) in tRNA + NADH + H(+)
- MiaA, tRNA A37 N6-isopentenylltransferase MiaA (COG0324; EC 2.5.1.75): BN8034_RS05050 (WP_071706116.1, 312 aa)
  adenosine(37) in tRNA + dimethylallyl diphosphate = N(6)-dimethylallyladenosine(37) in tRNA + diphosphate
- MiaB, tRNA A37 methylthiotransferase MiaB (COG0621; EC 2.8.4.3): BN8034_RS05035 (WP_071705580.1, 433 aa), BN8034_RS06720 (WP_071705871.1, 462 aa)
  N(6)-dimethylallyladenosine(37) in tRNA + (sulfur carrier)-SH + AH2 + 2 S-adenosyl-L-methionine = 2-methylsulfanyl-N(6)-dimethylallyladenosine(37) in tRNA + (sulfur carrier)-H + 5'-deoxyadenosine + L-methionine + A + S-adenosyl-L-homocysteine + 2 H(+)
- TsaB, tRNA A37 threonylcarbamoyladenosine modification protein TsaB (COG1214): BN8034_RS03305 (WP_071705291.1, 419 aa)
- TsaC, tRNA A37 threonylcarbamoyladenosine synthetase subunit TsaC/SUA5/YrdC (COG0009; EC 2.7.7.87): BN8034_RS00535 (WP_083428118.1, 387 aa)
  L-threonine + hydrogencarbonate + ATP = L-threonylcarbamoyladenylate + diphosphate + H2O
- TsaD, tRNA A37 threonylcarbamoyltransferase TsaD (COG0533; EC 2.3.1.234): BN8034_RS03310 (WP_071706087.1, 335 aa)
  L-threonylcarbamoyladenylate + adenosine(37) in tRNA = N(6)-L-threonylcarbamoyladenosine(37) in tRNA + AMP + H(+)
- TsaE, tRNA A37 threonylcarbamoyladenosine biosynthesis protein TsaE (COG0802): BN8034_RS03300 (WP_157885029.1, 135 aa)
- TcdA, tRNA A37 threonylcarbamoyladenosine dehydratase (COG1179): BN8034_RS06410 (WP_071705815.1, 601 aa)
- TrmD, tRNA G37 N-methylase TrmD (COG0336; EC 2.1.1.228): BN8034_RS05400 (WP_071705645.1, 238 aa)
  guanosine(37) in tRNA + S-adenosyl-L-methionine = N(1)-methylguanosine(37) in tRNA + S-adenosyl-L-homocysteine + H(+)
- MnmA, tRNA U34 2-thiouridine synthase MnmA/TrmU, contains the PP-loop ATPase domain (COG0482; EC 2.8.1.13): BN8034_RS02710 (WP_071705199.1, 411 aa)
  S-sulfanyl-L-cysteinyl-[protein] + uridine(34) in tRNA + AH2 + ATP = 2-thiouridine(34) in tRNA + L-cysteinyl-[protein] + A + AMP + diphosphate + H(+)
- MnmE, tRNA U34 5-carboxymethylaminomethyl modifying GTPase MnmE/TrmE (COG0486): BN8034_RS01015 (WP_071704970.1, 473 aa)
- MnmG, tRNA U34 5-carboxymethylaminomethyl modifying enzyme MnmG/GidA (COG0445): BN8034_RS01020 (WP_071704971.1, 633 aa)
- PcnB, tRNA nucleotidyltransferase/poly(A) polymerase (COG0617; EC 2.7.7.72): BN8034_RS00330 (WP_071704854.1, 433 aa)
  a tRNA precursor + 2 CTP + ATP = a tRNA with a 3' CCA end + 3 diphosphate
- QueA, S-adenosylmethionine:tRNA-ribosyltransferase-isomerase (queuine synthetase) (COG0809; EC 2.4.99.17): BN8034_RS04870 (WP_071705550.1, 388 aa)
  7-aminomethyl-7-carbaguanosine(34) in tRNA + S-adenosyl-L-methionine = epoxyqueuosine(34) in tRNA + adenine + L-methionine + 2 H(+)
- SpoU, tRNA G18 (ribose-2'-O)-methylase SpoU (COG0566; EC 2.1.1.34): BN8034_RS03465 (WP_071705317.1, 252 aa), BN8034_RS04490 (WP_071705487.1, 281 aa)
  guanosine(18) in tRNA + S-adenosyl-L-methionine = 2'-O-methylguanosine(18) in tRNA + S-adenosyl-L-homocysteine + H(+)
- TadA, tRNA(Arg) A34 adenosine deaminase TadA (COG0590; EC 3.5.4.33): BN8034_RS07250 (WP_197675358.1, 187 aa)
  adenosine(34) in tRNA + H2O + H(+) = inosine(34) in tRNA + NH4(+)
- RluF, tRNA(Tyr)-35 pseudouridylate synthase RluF (COG1187): BN8034_RS05010 (WP_071705576.1, 245 aa), BN8034_RS06090 (WP_197675355.1, 248 aa)
- Tgt, Queuine/archaeosine tRNA-ribosyltransferase (COG0343; EC 2.4.2.29): BN8034_RS04875 (WP_071705551.1, 373 aa)
  7-aminomethyl-7-carbaguanine + guanosine(34) in tRNA = 7-aminomethyl-7-carbaguanosine(34) in tRNA + guanine
- TilS, tRNA(Ile)-lysidine synthase TilS/MesJ or tRNA-C32 2-thiocytidine synthase TtcA (COG0037; EC 6.3.4.19;EC 2.8.1.-): BN8034_RS00805 (WP_071706031.1, 288 aa), BN8034_RS05745 (WP_071705703.1, 493 aa)
  cytidine(34) in tRNA(Ile2) + L-lysine + ATP = lysidine(34) in tRNA(Ile2) + AMP + diphosphate + H(+)
- TmcAL, tRNA(Met) C34-N4-acetylcytidine synthase TmcAL (COG1323; EC 6.3.4.-): BN8034_RS05455 (WP_071705655.1, 384 aa)
- Trm4, tRNA-C34 or C48 C5-methylase Trm4/Trm9 (COG0144; EC:2.1.1.229;EC 2.1.1.-): BN8034_RS05530 (WP_071705668.1, 438 aa)
  5-(carboxymethyl)uridine(34) in tRNA + S-adenosyl-L-methionine = 5-(2-methoxy-2-oxoethyl)uridine(34) in tRNA + S-adenosyl-L-homocysteine
- TrmA, tRNA/tmRNA/rRNA uracil-C5-methylase, TrmA/RlmC/RlmD family (COG2265; EC 2.1.1.35;EC 2.1.1.189;EC 2.1.1.190): BN8034_RS01455 (WP_157885022.1, 481 aa), BN8034_RS04175 (WP_083428195.1, 481 aa)
  uridine(54) in tRNA + S-adenosyl-L-methionine = 5-methyluridine(54) in tRNA + S-adenosyl-L-homocysteine + H(+); uridine(747) in 23S rRNA + S-adenosyl-L-methionine = 5-methyluridine(747) in 23S rRNA + S-adenosyl-L-homocysteine + H(+); uridine(1939) in 23S rRNA + S-adenosyl-L-methionine = 5-methyluridine(1939) in 23S rRNA + S-adenosyl-L-homocysteine + H(+)
- Dcm, tRNA-C38 C5-methylase DNMT2/TRDMT1 (COG0270; EC 2.1.1.204): BN8034_RS01595 (WP_071705067.1, 523 aa), BN8034_RS06965 (WP_071705902.1, 389 aa)
  cytidine(38) in tRNA + S-adenosyl-L-methionine = 5-methylcytidine(38) in tRNA + S-adenosyl-L-homocysteine + H(+)
- TapT, tRNA-U47 aminocarboxypropyltransferase TapT (COG1187; EC:2.5.1.25): BN8034_RS05010 (WP_071705576.1, 245 aa), BN8034_RS06090 (WP_197675355.1, 248 aa)
  a uridine in tRNA + S-adenosyl-L-methionine = a 3-[(3S)-3-amino-3-carboxypropyl]uridine in tRNA + S-methyl-5'-thioadenosine + H(+)
- TrmK, tRNA-A22 N1-methylase (COG2384; EC 2.1.1.217): BN8034_RS04125 (WP_071705429.1, 239 aa)
  adenosine(22) in tRNA + S-adenosyl-L-methionine = N(1)-methyladenosine(22) in tRNA + S-adenosyl-L-homocysteine + H(+)
- TrmL, tRNA(Leu) C34 or U34 (ribose-2'-O)-methylase TrmL, contains SPOUT domain (COG0219; EC 2.1.1.207): BN8034_RS04305 (WP_071705460.1, 161 aa)
  (1) cytidine(34) in tRNA + S-adenosyl-L-methionine = 2'-O-methylcytidine(34) in tRNA + S-adenosyl-L-homocysteine + H(+). (2) 5-carboxymethylaminomethyluridine(34) in tRNA(Leu) + S-adenosyl-L-methionine = 5-carboxymethylaminomethyl-2'-O-methyluridine(34) in tRNA(Leu) + S-adenosyl-L-homocysteine + H(+)
- Trm14, tRNA-G6 N2-methylase Trm14 (COG0116; EC 2.1.1.256): BN8034_RS07325 (WP_071705967.1, 383 aa)
  guanosine(6) in tRNA + S-adenosyl-L-methionine = N(2)-methylguanosine(6) in tRNA + S-adenosyl-L-homocysteine + H(+)
- TruA, tRNA-U38,U39,U40 pseudouridine synthase TruA (COG0101; EC 5.4.99.12): BN8034_RS03955 (WP_071705402.1, 248 aa)
  uridine(38/39/40) in tRNA = pseudouridine(38/39/40) in tRNA
- TruB, tRNA-U55 pseudouridine synthase TruB (COG0130; EC 5.4.99.25): BN8034_RS05265 (WP_071705620.1, 303 aa)
  uridine(55) in tRNA = pseudouridine(55) in tRNA
Not found in this genome: MiaE (COG4445), Bud32 (COG3642), Pcc1 (COG2892), Trm11 (COG1041), TrmB (COG0220), MnmC (COG4121), QueC (COG0603), QueD (COG0720), QueE (COG0602), QueFC (COG0780), QueG (COG1600), CCA1 (COG1746), Cgi121 (COG1617), Gcd14 (COG2519), Pus10 (COG1258), SEN2 (COG1676), SelU (COG2603), Tan1 (COG1818), Thg1 (COG4021), TiaS (COG1571), TmcA (COG1444), Trl1 (COG5324), Trm5 (COG2520), Trm7 (COG0293), TrmFO (COG1206), TrmJ (COG0565), CmoB (COG0500), CmoM (COG2227), TrmN6 (COG4123), TrmO (COG1720), TrmR (COG4122), TrmY (COG1901), Trm1 (COG1867), Trm10 (COG2419), TruD (COG0585), Tyw1 (COG0731), Tyw3 (COG1590),  (COG2117)
